L-proline degradation into L-glutamate in Flavobacterium aquariorum

Class: Amino-acid degradation. Proteins placed by automatic annotation (unreviewed entries).

Sub-pathway: L-glutamate from L-proline
Step 2 of 2: L-glutamate gamma-semialdehyde dehydrogenase (EC 1.2.1.88). Genes: pruA (DOS84_09405, A0A2W7TXT4)
  L-glutamate 5-semialdehyde + NAD(+) + H2O = L-glutamate + NADH + 2 H(+) [RHEA:30235]
